One subsystem of 9823 (GEMsforTrophicLevels), a genome-scale metabolic model of Sus scrofa: 83 reactions and 85 genes.

- NADP+ + retinol => H+ + NADPH + retinal in the endoplasmic reticulum. NADP-Retinol Dehydrogenase (EC 1.1.1.300), encoded by RDH11 or RDH12 or DHRS3 or RDH8 or DHRS9 or RDH10.
- H2O + NAD+ + retinal => 2 H+ + NADH + retinoate in the endoplasmic reticulum. Retinal:NAD+ Oxidoreductase (EC 1.2.1.36), encoded by ALDH1A2 or ALDH1A1.
- H+ + NADPH + O2 + retinoate => 18-hydroxy-all-trans-retinoate + H2O + NADP+ in the endoplasmic reticulum. HMR_6658 (EC 1.14.14.1), encoded by CYP2D6 or CYP1A2 or CYP1A1 or CYP2A19 or CYP2F1 or CYP2B6A or CYP2J93 or CYP4B1 or CYP2U1 or CYP2E1 or CYP3A22 or LOC100627093 or LOC110255237 or LOC403333 or CYP4X1 or CYP2S1 or CYP1B1. PMID 12091498, 10823918.
- 9-cis-retinoate <=> retinoate in the endoplasmic reticulum. HMR_6660, no gene assigned. PMID 9647871.
- 13-cis-retinoate <=> retinoate in the endoplasmic reticulum. HMR_6662, no gene assigned. PMID 9647871.
- 13-cis-retinal + H2O + NAD+ <=> 2 H+ + NADH + retinoate in the endoplasmic reticulum. HMR_6674 (EC 1.2.1.36), encoded by ALDH1A2 or ALDH1A1. PMID 10559215.
- H+ + NADPH + O2 + retinoate => 4-hydroxy-all-trans-retinoate + H2O + NADP+ in the endoplasmic reticulum. HMR_6701 (EC 1.14.-.-), encoded by CYP26A1.
- 4-hydroxy-all-trans-retinoate + H+ + NADPH + O2 => 4-oxo-all-trans-retinoate + 2 H2O + NADP+ in the endoplasmic reticulum. HMR_6703 (EC 1.14.-.-), encoded by CYP26B1.
- 4-hydroxy-all-trans-retinoate + UDP-glucuronate => H+ + rac-4-hydroxy-4-O-(beta-D-glucuronide)-all-trans-retinoate + UDP in the endoplasmic reticulum. HMR_6705 (EC 2.4.1.17), encoded by LOC100624788 or UGT1A6.
- H+ + NADPH + O2 + retinal => 4-OH-retinal + H2O + NADP+ in the endoplasmic reticulum. HMR_6649 (EC 1.14.14.1), encoded by CYP1A2. PMID 9647871.
- retinal => 9-cis-retinal in the endoplasmic reticulum. HMR_6650, encoded by RBP2 or RBP1. PMID 9647871.
- 9-cis-retinal + H2O + NAD+ <=> 9-cis-retinoate + 2 H+ + NADH in the endoplasmic reticulum. HMR_6652 (EC 1.2.1.36), encoded by ALDH1A2 or ALDH1A1. PMID 11007799, 11279029, 10559215.
- 9-cis-retinoate + NADPH + O2 => 4-oxo-9-cis-retinoate + H+ + H2O + NADP+ in the endoplasmic reticulum. HMR_6665 (EC 1.14.-.-), encoded by CYP26B1. PMID 12091498, 10823918.
- 4-oxo-9-cis-retinoate + UDP-glucuronate => 4-oxo-9-cis-retinoyl-beta-glucuronide + UDP in the endoplasmic reticulum. HMR_6669 (EC 2.4.1.17), encoded by LOC100624788 or UGT1A6. PMID 8295481.
- 9-cis-retinoate + UDP-glucuronate => 9-cis-retinoyl-beta-D-glucuronide + UDP in the endoplasmic reticulum. HMR_6667 (EC 2.4.1.17), encoded by LOC100624788 or UGT1A6. PMID 8295481.
- 9-cis-retinal + H+ + NADPH + O2 => 4-OH-9-cis-retinal + H2O + NADP+ in the endoplasmic reticulum. HMR_6654 (EC 1.14.14.1), encoded by CYP1A2. PMID 9647871.
- 4-OH-9-cis-retinal + H+ + NADPH + O2 => 4-oxo-9-cis-retinal + 2 H2O + NADP+ in the endoplasmic reticulum. HMR_6656 (EC 1.14.14.1), encoded by CYP1A2.
- 13-cis-retinal <=> retinal in the endoplasmic reticulum. HMR_6673, no gene assigned. PMID 9647871.
- NAD+ + retinol => H+ + NADH + retinal in the endoplasmic reticulum. Alcohol Dehydrogenase (EC 1.1.1.1, 1.1.1.105), encoded by RDH5 or ADHFE1 or SDR16C5 or ADH1C or ADH4 or ADH5 or HSD17B6.
- H+ + NADPH + O2 + retinol => 4-hydroxyvitamin A1 + H2O + NADP+ in the endoplasmic reticulum. HMR_6642 (EC 1.14.-.-), encoded by CYP26B1. PMID 9581846.
- 9-cis-retinal + H+ + NADH <=> 9-cis-retinol + NAD+ in the cytosol. HMR_6644 (EC 1.1.1.105), encoded by RDH5 or ENSSSCG00000000419 or RLBP1 or DHRS4 or SDR16C5 or RBP3 or HSD17B6.
- 9-cis-retinal + H+ + NADPH + O2 => 4-OH-9-cis-retinal + H2O + NADP+ in the cytosol. HMR_6653 (EC 1.14.14.1), encoded by CYP1A2. PMID 9647871.
- 4-OH-9-cis-retinal + H+ + NADPH + O2 => 4-oxo-9-cis-retinal + 2 H2O + NADP+ in the cytosol. HMR_6655 (EC 1.14.14.1), encoded by CYP1A2.
- 9,13-cis-retinoate <=> 9-cis-retinoate in the cytosol. HMR_6663 (EC 5.-.-.-), no gene assigned. PMID 9380738.
- 9-cis-retinoate <=> retinoate in the cytosol. HMR_6659, no gene assigned. PMID 9647871.
- H+ + NADPH + O2 + retinoate => 18-hydroxy-all-trans-retinoate + H2O + NADP+ in the cytosol. HMR_6657 (EC 1.14.14.1), encoded by CYP2D6 or CYP1A2 or CYP1A1 or CYP2A19 or CYP2F1 or CYP2B6A or CYP2J93 or CYP4B1 or CYP2U1 or CYP2E1 or CYP3A22 or LOC100627093 or LOC110255237 or LOC403333 or CYP4X1 or CYP2S1 or CYP1B1. PMID 12091498, 10823918.
- H+ + NADPH + O2 + retinoate => 4-hydroxy-all-trans-retinoate + H2O + NADP+ in the cytosol. HMR_6700 (EC 1.14.-.-), encoded by CYP26A1.
- 4-hydroxy-all-trans-retinoate + H+ + NADPH + O2 => 4-oxo-all-trans-retinoate + 2 H2O + NADP+ in the cytosol. HMR_6702 (EC 1.14.-.-), encoded by CYP26B1.
- 4-hydroxy-all-trans-retinoate + UDP-glucuronate => H+ + rac-4-hydroxy-4-O-(beta-D-glucuronide)-all-trans-retinoate + UDP in the cytosol. HMR_6704 (EC 2.4.1.17), encoded by LOC100624788 or UGT1A6.
- 2 H+ + NADPH + retinoate <=> H2O + NADP+ + retinal in the cytosol. HMR_8698, no gene assigned.
- H2O + NAD+ + retinal => 2 H+ + NADH + retinoate in the cytosol. HMR_6646 (EC 1.2.1.36), encoded by ALDH1A2 or ALDH1A1.
- H+ + NADPH + O2 + retinoate => 4-hydroxyretinoic acid + H2O + NADP+ in the cytosol. HMR_8700, encoded by CYP2J93.
- O2 + 2 retinoate => 2 4-oxo-13-cis-retinoate in the cytosol. HMR_8703, no gene assigned.
- 13-cis-oxo-retinoate <=> 4-oxo-13-cis-retinoate in the cytosol. HMR_8704, no gene assigned.
- ATP + CoA + retinoate => AMP + PPi + retinoyl-CoA in the cytosol. HMR_8712, no gene assigned.
- H+ + NADPH + O2 + retinal => 4-OH-retinal + H2O + NADP+ in the cytosol. HMR_6648 (EC 1.14.14.1), encoded by CYP1A2. PMID 9647871.
- retinal => 11-cis-retinal in the cytosol. HMR_6651, encoded by RBP2 or RBP1.
- 11-cis-retinal + H+ + NADH <=> 11-cis-retinol + NAD+ in the cytosol. HMR_6638 (EC 1.1.1.105), encoded by RDH5 or ENSSSCG00000000419 or RLBP1 or DHRS4 or SDR16C5 or RBP3 or HSD17B6.
- 11-cis-retinol + PC-LD pool => 1-lysolecithin pool + retinyl-ester in the cytosol. HMR_6639 (EC 2.3.1.135, 2.3.1.75), encoded by DGAT1 or LRAT or RBP2 or RBP1 or AWAT2 or ENSSSCG00000034102 or ENSSSCG00000038322.
- H2O + retinyl-ester => H+ + retinol + fatty acid pool in the cytosol. HMR_6636 (EC 3.1.1.1, 3.1.1.3), encoded by LIPE or LIPG or LIPC or RBP4 or PNLIPRP3 or PNLIP or PNLIPRP1 or PNLIPRP2 or ENSSSCG00000012100 or PNPLA2 or DAGLA or CES3 or PNPLA3 or DAGLB or CEL or LOC100623616 or CES5A or ENSSSCG00000038027 or ENSSSCG00000039985.
- NADP+ + retinol => H+ + NADPH + retinal in the cytosol. HMR_6630 (EC 1.1.1.300), encoded by RDH11 or RDH12 or DHRS3 or RDH8 or DHRS9 or RDH10.
- 13-cis-retinal <=> retinal in the cytosol. HMR 6672, no gene assigned. PMID 9647871.
- APE + H+ + H2O <=> PE-LD pool + retinal in the cytosol. HMR_6690, no gene assigned.
- A2PE-H2 + H2O <=> APE + H+ + retinal in the cytosol. HMR_6691, no gene assigned.
- 9-cis-retinal <=> retinal in the cytosol. HMR_8702, no gene assigned.
- NAD+ + retinol => H+ + NADH + retinal in the cytosol. HMR_6631 (EC 1.1.1.1, 1.1.1.105), encoded by RDH5 or ADHFE1 or SDR16C5 or ADH1C or ADH4 or ADH5 or HSD17B6.
- NADPH + O2 + retinol => 4-oxoretinol + H+ + H2O + NADP+ in the cytosol. HMR_6634 (EC 1.14.-.-), encoded by CYP26A1.
- PC-LD pool + retinol => 1-lysolecithin pool + retinyl-ester in the cytosol. HMR_6635 (EC 2.3.1.135, 2.3.1.75), encoded by DGAT1 or LRAT or RBP2 or RBP1 or AWAT2 or ENSSSCG00000034102 or ENSSSCG00000038322.
- H2O + retinyl-ester => 11-cis-retinol + H+ + fatty acid pool in the cytosol. HMR_6637 (EC 3.1.1.64), encoded by RPE65.
- 11-cis-retinol + palmitoyl-CoA <=> 11-cis-retinyl-palmitate + CoA in the cytosol. HMR_6671 (EC 2.3.1.75, 2.3.1.76, 2.3.1.135), encoded by DGAT1 or LRAT or AWAT2 or ENSSSCG00000034102 or ENSSSCG00000038322.
- 11-cis-retinal + H+ + NADPH <=> 11-cis-retinol + NADP+ in the cytosol. HMR_8709 (EC 1.1.1.105), encoded by RDH5 or ENSSSCG00000000419 or RLBP1 or DHRS4 or SDR16C5 or RBP3 or HSD17B6.
- 11-cis-retinol <=> retinol in the cytosol. HMR_8711, no gene assigned.
- retinol => anhydroretinol + H2O in the cytosol. HMR_6640 (EC 4.2.1.-), encoded by SCARF2. PMID 9581846.
- H+ + NADPH + O2 + retinol => 4-hydroxyvitamin A1 + H2O + NADP+ in the cytosol. HMR_6641 (EC 1.14.-.-), encoded by CYP26B1. PMID 9581846.
- retinol => 9-cis-retinol in the cytosol. HMR_6643, encoded by RBP2 or RBP1.
- retinol => 13-cis-retinol in the cytosol. HMR_6645, encoded by RBP2 or RBP1.
- 13-cis-retinal + H+ + NADH <=> 13-cis-retinol + NAD+ in the cytosol. HMR_8710 (EC 1.1.1.315), encoded by RDH5.
- 9-cis-retinoate + NADPH + O2 => 4-oxo-9-cis-retinoate + H+ + H2O + NADP+ in the cytosol. HMR_6664 (EC 1.14.-.-), encoded by CYP26B1. PMID 12091498, 10823918.
- 4-oxo-9-cis-retinoate + UDP-glucuronate <=> 4-oxo-9-cis-retinoyl-beta-glucuronide + UDP in the cytosol. HMR_6668 (EC 2.4.1.17), encoded by LOC100624788 or UGT1A6. PMID 8295481.
- 4-oxo-9-cis-retinoate + H+ + NADPH <=> 9-cis-4-oxo-13,14-dihydro-retinoate + NADP+ in the cytosol. HMR_6670 (EC 1.1.1.-), encoded by SDR9C7 or HSD17B8 or RDH12 or HSD11B2 or SDR16C5 or SDR42E2 or RDH14 or ADH5 or HSD17B11 or CBR4 or HTATIP2 or MDH1B or BDH2 or WWOX or HSD11B1L or CTBP1 or HSD3B7 or RDH10 or SDR42E1 or RDH13. PMID 12117568.
- 9-cis-retinoate + UDP-glucuronate => 9-cis-retinoyl-beta-D-glucuronide + UDP in the cytosol. HMR_6666 (EC 2.4.1.17), encoded by LOC100624788 or UGT1A6. PMID 8295481.
- 13-cis-retinal + H2O + NAD+ <=> 13-cis-retinoate + 2 H+ + NADH in the cytosol. HMR_6675 (EC 1.2.1.36), encoded by ALDH1A2 or ALDH1A1. PMID 10559215, 11007799.
- 13-cis-retinoate + UDP-glucuronate => 13-cis-retinoyl-glucuronide + UDP in the cytosol. HMR_6679 (EC 2.4.1.17), encoded by LOC100624788 or UGT1A6. PMID 10702251.
- 13-cis-retinoate + H+ + NADPH + O2 => 4-oxo-13-cis-retinoate + H2O + NADP+ in the cytosol. HMR_6681 (EC 1.14.-.-), encoded by CYP26B1. PMID 12091498, 10823918.
- 13-cis-retinoate + H+ + NADPH + O2 => 5,6-epoxy-13-cis-retinoate + H2O + NADP+ in the cytosol. HMR_6683 (EC 1.14.-.-), encoded by CYP26B1. PMID 11221542.
- 5,6-epoxy-13-cis-retinoate + UDP-glucuronate => rac-5,6-epoxy-retinoyl-beta-D-glucuronide + UDP in the cytosol. HMR_6685 (EC 2.4.1.17), encoded by LOC100624788 or UGT1A6. PMID 10702251.
- 13-cis-retinoate + H+ + NADPH + O2 => 5,8-epoxy-13-cis-retinoate + H2O + NADP+ in the cytosol. HMR_6687 (EC 1.14.-.-), encoded by CYP26B1. PMID 11221542.
- 13-cis-retinal + H2O + NADP+ <=> 13-cis-retinoate + 2 H+ + NADPH in the cytosol. HMR_8699, no gene assigned.
- 2 13-cis-retinoate + O2 => 2 13-cis-oxo-retinoate in the cytosol. HMR_8706, no gene assigned.
- 13-cis-retinal + H2O + NAD+ <=> 13-cis-retinoate + 2 H+ + NADH in the endoplasmic reticulum. HMR_6676 (EC 1.2.1.36), encoded by ALDH1A2 or ALDH1A1. PMID 10559215, 11007799.
- 13-cis-retinoate + UDP-glucuronate => 13-cis-retinoyl-beta-D-glucuronide + UDP in the endoplasmic reticulum. HMR_6680 (EC 2.4.1.17), encoded by LOC100624788 or UGT1A6. PMID 10702251.
- 13-cis-retinoate + H+ + NADPH + O2 => 4-oxo-13-cis-retinoate + H2O + NADP+ in the endoplasmic reticulum. HMR_6682 (EC 1.14.-.-), encoded by CYP26B1. PMID 12091498, 10823918.
- 13-cis-retinoate + H+ + NADPH + O2 => 5,6-epoxy-13-cis-retinoate + H2O + NADP+ in the endoplasmic reticulum. HMR_6684 (EC 1.14.-.-), encoded by CYP26B1. PMID 11221542.
- 5,6-epoxy-13-cis-retinoate + UDP-glucuronate => rac-5,6-epoxy-retinoyl-beta-D-glucuronide + UDP in the endoplasmic reticulum. HMR_6686 (EC 2.4.1.17), encoded by LOC100624788 or UGT1A6. PMID 10702251.
- 13-cis-retinal + H+ + NADPH + O2 => 4-OH-13-cis-retinal + H2O + NADP+ in the cytosol. HMR_6677 (EC 1.14.-.-), encoded by CYP26A1. PMID 9647871.
- 13-cis-retinal + H+ + NADPH + O2 => 4-OH-13-cis-retinal + H2O + NADP+ in the endoplasmic reticulum. HMR_6678 (EC 1.14.-.-), encoded by CYP26A1. PMID 9647871.
- A2PE-H2 + FAD <=> A2PE + FADH2 in the cytosol. HMR_6692, no gene assigned.
- A2PE + H2O <=> H+ + N-retinylidene-N-retinylethanolamine + phosphatidate-LD-PE pool in the cytosol. HMR_6693, no gene assigned.
- N-retinylidene-N-retinylethanolamine <=> iso-A2E(13-cis) in the cytosol. HMR_6694, no gene assigned. PMID 10852960, 11756445.
- N-retinylidene-N-retinylethanolamine <=> iso-A2E(11-cis) in the cytosol. HMR_6695, no gene assigned. PMID 11756445, 10852960.
- N-retinylidene-N-retinylethanolamine <=> iso-A2E(9-cis) in the cytosol. HMR_6697, no gene assigned. PMID 10852960, 11756445.
- N-retinylidene-N-retinylethanolamine <=> iso-A2E(9,13-di-cis) in the cytosol. HMR_6699, no gene assigned. PMID 11756445, 10852960.
- beta-carotene + O2 => 2 retinal in the cytosol. HMR_8697 (EC 3.1.6.14), encoded by BCO1.

Subsystem: Retinol metabolism